Mangrovimonas cancribranchiae UG2-1

Carbohydrate-active enzymes of this genome, by CAZy family (locus or protein name [GenBank protein]).
Taxonomy ID: 3080055
Lineage: cellular organisms; Bacteria; Pseudomonadati; FCB group; Bacteroidota/Chlorobiota group; Bacteroidota; Flavobacteriia; Flavobacteriales; Flavobacteriaceae; Mangrovimonas
Glycoside Hydrolases (GH) in 27 proteins; GlycosylTransferases (GT) in 64 proteins; Carbohydrate Esterases (CE) in 5 proteins; Carbohydrate-Binding Modules (CBM) in 8 proteins

GH2
  R3L15_01125 [WXA13489.1]
  R3L15_10550 (GalB) [WXA12559.1]
  R3L15_04745 [WXA14184.1]
GH3
  R3L15_06150 [WXA14461.1]
  R3L15_02530 [WXA13752.1]
  R3L15_10525 [WXA12554.1]
  R3L15_10530 [WXA12555.1]
GH5
  R3L15_10520 [WXA12553.1]
GH13
  R3L15_01200 [WXA13504.1]
  R3L15_01210 [WXA13506.1]
GH15
  R3L15_08050 [WXA12080.1]
GH23
  R3L15_07870 [WXA12046.1]
GH23+CBM50+CBM50
  R3L15_13390 [WXA13108.1]
GH29
  R3L15_10515 [WXA12552.1]
GH31
  R3L15_01205 [WXA13505.1]
GH35
  R3L15_12525 [WXA12937.1]
GH39
  R3L15_10545 [WXA12558.1]
GH43+CBM91
  R3L15_10540 [WXA12557.1]
GH53
  R3L15_01130 [WXA13490.1]
GH65
  R3L15_01195 [WXA13503.1]
GH73+CBM50
  R3L15_09115 [WXA12280.1]
GH92
  R3L15_11715 [WXA12780.1]
GH97
  R3L15_10535 [WXA12556.1]
  R3L15_01215 [WXA13507.1]
GH171
  R3L15_08690 [WXA12198.1]
GHnc
  R3L15_11230 [WXA12690.1]
GT2
  R3L15_07915 [WXA12055.1]
  R3L15_07355 [WXA11954.1]
  R3L15_02740 [WXA13794.1]
  R3L15_03780 [WXA13996.1]
  R3L15_00980 [WXA13461.1]
  R3L15_02770 [WXA13800.1]
  R3L15_03470 [WXA13935.1]
  R3L15_08755 [WXA12211.1]
  R3L15_05070 [WXA14249.1]
  R3L15_02765 [WXA13799.1]
  R3L15_05625 [WXA14357.1]
  R3L15_08730 [WXA12206.1]
  R3L15_03795 [WXA13999.1]
  R3L15_03860 [WXA14012.1]
  R3L15_12725 [WXA12977.1]
  R3L15_05865 [WXA14405.1]
  R3L15_02045 [WXA13661.1]
  R3L15_08750 [WXA12210.1]
  R3L15_13270 [WXA13084.1]
  R3L15_02745 [WXA13795.1]
  R3L15_00785 [WXA13425.1]
  R3L15_03785 [WXA13997.1]
  R3L15_03890 [WXA14018.1]
GT4
  R3L15_05870 [WXA14406.1]
  R3L15_03910 [WXA14022.1]
  R3L15_03825 [WXA14005.1]
  R3L15_13265 [WXA13083.1]
  R3L15_05810 [WXA14394.1]
  R3L15_03770 [WXA13994.1]
  R3L15_01550 (fragment) [WXA13569.1]
  R3L15_02755 [WXA13797.1]
  R3L15_03870 [WXA14014.1]
  R3L15_03900 [WXA14020.1]
  R3L15_05845 [WXA14401.1]
  R3L15_03840 [WXA14008.1]
  R3L15_03815 [WXA14003.1]
  R3L15_13240 [WXA13078.1]
  R3L15_13290 [WXA13088.1]
  R3L15_06155 (BshA) [WXA14462.1]
  R3L15_05830 [WXA14398.1]
  R3L15_03765 [WXA13993.1]
  R3L15_03895 [WXA14019.1]
  R3L15_03875 [WXA14015.1]
GT5
  R3L15_00080 (fragment) [WXA13287.1]
GT9
  R3L15_02775 [WXA13801.1]
  R3L15_13205 [WXA13071.1]
GT19
  R3L15_01390 (LpxB) [WXA13540.1]
GT20
  R3L15_08055 [WXA12081.1]
GT26
  R3L15_01590 [WXA13576.1]
GT28
  R3L15_01465 (MurG) [WXA13553.1]
GT30
  R3L15_10975 [WXA12642.1]
GT32
  R3L15_03805 [WXA14001.1]
GT51
  R3L15_13010 [WXA13033.1]
GT119
  R3L15_01460 [WXA13552.1]
  R3L15_10630 (RodA) [WXA12575.1]
GTnc
  R3L15_03880 [WXA14016.1]
  R3L15_08440 [WXA12156.1]
  R3L15_08770 [WXA12213.1]
  R3L15_01565 (fragment) [WXA13572.1]
  R3L15_01990 [WXA13650.1]
  R3L15_08765 [WXA12212.1]
  R3L15_07750 [WXA12023.1]
  R3L15_05530 [WXA14338.1]
  R3L15_00835 [WXA13435.1]
CE4
  R3L15_11700 [WXA12777.1]
  R3L15_12695 [WXA12971.1]
CE11
  R3L15_05920 [WXA14416.1]
CE14
  R3L15_05220 (Bshb1) [WXA14279.1]
CE20
  R3L15_10510 [WXA12551.1]
CBM50
  R3L15_14105 (LysM) [WXA13242.1]
CBM50+CBM50+CBM50
  R3L15_03555 [WXA13951.1]
CBM57
  R3L15_03665 [WXA13973.1]
CBM98+CBM48+GH13
  R3L15_01155 [WXA13495.1]